Pathway: Apoptosis - multiple species - Bos javanicus (banteng)
KEGG pathway bjv04215
Organism: Bos javanicus (banteng) (Eukaryotes > Animals > Mammals > Artiodactyla)
Projected from a reference pathway through KEGG orthologs, so not all of it need apply to this organism.
Only part of this genome's gene assignments is listed here.
Class: Cellular Processes > Cell growth and death

[Interactions and regulation (reference wiring, genes placed by orthology)]
TNFRSF1A activates FADD.
FADD activates CASP8.
CASP8 activates CASP7.
PMAIP1 inhibits BCL2/BCL2L1.
BCL2/BCL2L1 inhibits BAX and BAK1.
DIABLO inhibits BIRC3 group (BIRC3, BIRC2, XIAP, 133243344 [BIRC2_3]).
BIRC3 group inhibits CASP9, CASP7 and CASP3.
CASP9 activates CASP7 and CASP3.
HTRA2 inhibits BIRC3 group.
APAF1 activates CASP9.
MAPK8/MAPK10/MAPK9 indirectly activates APAF1.
BIRC7 inhibits CASP7.
NGFR activates FADD.
BCL2L1 inhibits BAK1.

[Genes]
APAF1 (133247772): apoptotic protease-activating factor [K02084]
BAX (133230911): apoptosis regulator BAX [K02159]
BCL2 (133237830): apoptosis regulator Bcl-2 [K02161]
CASP3 (133239873): caspase 3 [K02187; EC 3.4.22.56]
FADD (133241586): FAS-associated death domain protein [K02373]
NGFR (133232258): tumor necrosis factor receptor superfamily member 16 [K02583]
TNFRSF1A (133248262): tumor necrosis factor receptor superfamily member 1A [K03158]
CASP7 (133239422): caspase 7 [K04397; EC 3.4.22.60]
CASP8 (133227120): caspase 8 [K04398; EC 3.4.22.61]
CASP9 (133227983): caspase 9 [K04399; EC 3.4.22.62]
MAPK8 (133240572): mitogen-activated protein kinase 8/9/10 (c-Jun N-terminal kinase) [K04440; EC 2.7.11.24]
MAPK10 (133249809): mitogen-activated protein kinase 8/9/10 (c-Jun N-terminal kinase) [K04440; EC 2.7.11.24]
MAPK9 (133250268): mitogen-activated protein kinase 8/9/10 (c-Jun N-terminal kinase) [K04440; EC 2.7.11.24]
BCL2L1 (133259562): Bcl-2-like 1 (apoptosis regulator Bcl-X) [K04570]
XIAP (133243061): E3 ubiquitin-protein ligase XIAP [K04725; EC 2.3.2.27]
BECN2 (133227416): beclin [K08334]
BECN1 (133232484): beclin [K08334]
HTRA2 (133256789): HtrA serine peptidase 2 [K08669; EC 3.4.21.108]
PMAIP1 (133237809): phorbol-12-myristate-13-acetate-induced protein 1 [K10131]
DIABLO (133228801): diablo [K10522]
BIRC6 (133256870): baculoviral IAP repeat-containing protein 6 (apollon) [K10586; EC 2.3.2.23]
BAK1 (133236113): Bcl-2 homologous antagonist/killer [K14021]
133243344: baculoviral IAP repeat-containing protein 2/3 [K16060]
BIRC3 (133261638): baculoviral IAP repeat-containing protein 2/3 [K16060]
BIRC2 (133261639): baculoviral IAP repeat-containing protein 2/3 [K16060]
BIRC7 (133258782): baculoviral IAP repeat-containing protein 7/8 [K16061]
